One subsystem of EMBL GEMs Azorhizobium caulinodans ORS 571, a genome-scale metabolic model of Azorhizobium caulinodans ORS 571: 133 reactions and 115 genes.
The model file names no subsystems; reactions are grouped by the subsystem or pathway that their identifiers have in BiGG, VMH, KEGG or MetaCyc, so a group may be only a fragment of its pathway.

1. 4-amino-4-deoxychorismate synthase, EC 2.6.1.85
   Chorismate + L-Glutamine -> 4-amino-4-deoxychorismate + L-Glutamate  (cytosol)
   Genes: WP_012170126.1 and WP_012170734.1

2. 4-aminobenzoate synthase, EC 4.1.3.38
   4-amino-4-deoxychorismate -> 4-Aminobenzoate + H+ + Pyruvate  (cytosol)
   Genes: WP_012170125.1 or WP_012172836.1

3. Dihydropteroate synthase, EC 2.5.1.15
   4-Aminobenzoate + 6-hydroxymethyl-dihydropterin pyrophosphate -> Dihydropteroate + Diphosphate  (cytosol)
   Genes: WP_012169749.1

4. Dihydrofolate synthase, EC 6.3.2.17
   ATP + Dihydropteroate + L-Glutamate -> ADP + 7,8-Dihydrofolate + H+ + Phosphate  (cytosol)
   Genes: WP_081433904.1

5. Dihydrofolate reductase, EC 1.5.1.3
   7,8-Dihydrofolate + H+ + Nicotinamide adenine dinucleotide phosphate - reduced <-> Nicotinamide adenine dinucleotide phosphate + 5,6,7,8-Tetrahydrofolate  (cytosol)
   Genes: WP_012173002.1

6. 1-deoxy-D-xylulose 5-phosphate synthase, EC 2.2.1.7
   Glyceraldehyde 3-phosphate + H+ + Pyruvate -> CO2 + 1-deoxy-D-xylulose 5-phosphate  (cytosol)

7. 1-deoxy-D-xylulose reductoisomerase, EC 1.1.1.267
   1-deoxy-D-xylulose 5-phosphate + H+ + Nicotinamide adenine dinucleotide phosphate - reduced -> 2-C-methyl-D-erythritol 4-phosphate + Nicotinamide adenine dinucleotide phosphate  (cytosol)
   Genes: WP_012170227.1

8. 2-C-methyl-D-erythritol 4-phosphate cytidylyltransferase, EC 2.7.7.60
   2-C-methyl-D-erythritol 4-phosphate + CTP + H+ -> 4-(cytidine 5'-diphospho)-2-C-methyl-D-erythritol + Diphosphate  (cytosol)
   Genes: WP_012171613.1

9. 4-(cytidine 5'-diphospho)-2-C-methyl-D-erythritol kinase, EC 2.7.1.148
   4-(cytidine 5'-diphospho)-2-C-methyl-D-erythritol + ATP -> 2-phospho-4-(cytidine 5'-diphospho)-2-C-methyl-D-erythritol + ADP + H+  (cytosol)
   Genes: WP_012169441.1

10. 2-C-methyl-D-erythritol 2,4-cyclodiphosphate synthase, EC 4.6.1.12
   2-phospho-4-(cytidine 5'-diphospho)-2-C-methyl-D-erythritol -> 2-C-methyl-D-erythritol 2,4-cyclodiphosphate + CMP  (cytosol)
   Genes: WP_012171613.1

11. 2C-methyl-D-erythritol 2,4 cyclodiphosphate dehydratase
   2-C-methyl-D-erythritol 2,4-cyclodiphosphate + Nicotinamide adenine dinucleotide - reduced -> 1-hydroxy-2-methyl-2-(E)-butenyl 4-diphosphate + H2O + Nicotinamide adenine dinucleotide  (cytosol)
   Genes: WP_012172087.1 or WP_012173100.1

12. 1-hydroxy-2-methyl-2-(E)-butenyl 4-diphosphate reductase (dmpp), EC 1.17.1.2
   H+ + 1-hydroxy-2-methyl-2-(E)-butenyl 4-diphosphate + Nicotinamide adenine dinucleotide - reduced -> Dimethylallyl diphosphate + H2O + Nicotinamide adenine dinucleotide  (cytosol)
   Genes: WP_012169996.1 or WP_012172242.1

13. Dimethylallyltranstransferase, EC 2.5.1.1
   Dimethylallyl diphosphate + Isopentenyl diphosphate -> Geranyl diphosphate + Diphosphate  (cytosol)
   Genes: WP_012169438.1 or WP_012172971.1

14. Geranyltranstransferase, EC 2.5.1.10
   Geranyl diphosphate + Isopentenyl diphosphate -> Farnesyl diphosphate + Diphosphate  (cytosol)
   Genes: WP_012169438.1 or WP_012172971.1

15. Heme O synthase, EC 2.5.1.-
   Farnesyl diphosphate + H2O + Protoheme -> Heme O + Diphosphate  (cytosol)
   Genes: WP_012171482.1

16. Octaprenyl pyrophosphate synthase, EC 2.5.1.90
   Farnesyl diphosphate + 5 Isopentenyl diphosphate -> All-trans-Octaprenyl diphosphate + 5 Diphosphate  (cytosol)
   Genes: WP_012169438.1

17. 1,4-dihydroxy-2-naphthoate octaprenyltransferase
   1,4-Dihydroxy-2-naphthoate + All-trans-Octaprenyl diphosphate -> 2-Demethylmenaquinone 8 + CO2 + H+ + Diphosphate  (cytosol)

18. S-adenosylmethione:2-demethylmenaquinone methyltransferase
   2-Demethylmenaquinone 8 + S-Adenosyl-L-methionine -> S-Adenosyl-L-homocysteine + H+ + Menaquinone 8  (cytosol)
   Genes: WP_012172439.1

19. Undecaprenyl diphosphate synthase, EC 2.5.1, 2.5.1.31, 2.5.1.
   Farnesyl diphosphate + 8 Isopentenyl diphosphate -> 8 Diphosphate + Undecaprenyl diphosphate  (cytosol)
   Genes: WP_043879115.1

20. 1-hydroxy-2-methyl-2-(E)-butenyl 4-diphosphate reductase (ipdp), EC 1.17.1.2
   H+ + 1-hydroxy-2-methyl-2-(E)-butenyl 4-diphosphate + Nicotinamide adenine dinucleotide - reduced -> H2O + Isopentenyl diphosphate + Nicotinamide adenine dinucleotide  (cytosol)
   Genes: WP_012169996.1 or WP_012172242.1

21. Pyridoxine 5'-phosphate synthase
   1-deoxy-D-xylulose 5-phosphate + Nicotinamide adenine dinucleotide + O-Phospho-4-hydroxy-L-threonine -> CO2 + H+ + 2 H2O + Nicotinamide adenine dinucleotide - reduced + Pyridoxine 5'-phosphate + Phosphate  (cytosol)
   Genes: WP_012170528.1 and WP_012172841.1

22. Pyridoxine 5'-phosphate oxidase, EC 1.4.3.5
   O2 + Pyridoxine 5'-phosphate -> Hydrogen peroxide + Pyridoxal 5'-phosphate  (cytosol)
   Genes: WP_043879088.1 or WP_081434112.1

23. D-alanine transaminase
   D-Alanine + Pyridoxal 5'-phosphate -> Pyridoxamine 5'-phosphate + Pyruvate  (cytosol)
   Genes: WP_012169792.1

24. Hypothetical enyme, EC 3.1.3.74
   H2O + Pyridoxamine 5'-phosphate -> Phosphate + Pyridoxamine  (cytosol)

25. Pyridoxamine kinase, EC 2.7.1.35
   ATP + Pyridoxamine -> ADP + H+ + Pyridoxamine 5'-phosphate  (cytosol)
   Genes: WP_012169595.1

26. Pyridoxamine 5'-phosphate oxidase, EC 1.4.3.5
   H2O + O2 + Pyridoxamine 5'-phosphate -> Hydrogen peroxide + Ammonium + Pyridoxal 5'-phosphate  (cytosol)
   Genes: WP_043879088.1 or WP_081434112.1

27. Alanine transaminase
   L-Alanine + Pyridoxal 5'-phosphate -> Pyridoxamine 5'-phosphate + Pyruvate  (cytosol)
   Genes: WP_012169792.1

28. Pyridoxal 5-phosphate phosphatase, EC 3.1.3.74
   H2O + Pyridoxal 5'-phosphate -> Phosphate + Pyridoxal  (cytosol)
   Genes: WP_012169595.1

29. Pyridoxal kinase, EC 2.7.1.35
   ATP + Pyridoxal -> ADP + H+ + Pyridoxal 5'-phosphate  (cytosol)
   Genes: WP_012169595.1

30. Pyridoxine 5-phosphate phosphatase, EC 3.1.3.74
   H2O + Pyridoxine 5'-phosphate -> Phosphate + Pyridoxine  (cytosol)
   Genes: WP_012169595.1

31. Pyridoxine kinase, EC 2.7.1.35
   ATP + Pyridoxine -> ADP + H+ + Pyridoxine 5'-phosphate  (cytosol)
   Genes: WP_012169595.1

32. Thiazole phosphate synthesis
   ATP + L-Cysteine + 1-deoxy-D-xylulose 5-phosphate + L-Tyrosine -> 4-Methyl-5-(2-phosphoethyl)-thiazole + L-Alanine + AMP + CO2 + H+ + H2O + Diphosphate + 4-Hydroxy-benzyl alcohol  (cytosol)
   Genes: WP_012172075.1 or WP_043878998.1 or WP_081434040.1

33. Thiamine-phosphate diphosphorylase, EC 2.5.1.3
   2-Methyl-4-amino-5-hydroxymethylpyrimidine diphosphate + 4-Methyl-5-(2-phosphoethyl)-thiazole + H+ -> Diphosphate + Thiamin monophosphate  (cytosol)
   Genes: WP_012169031.1 or WP_043878701.1

34. Thiamine-phosphate kinase, EC 2.7.4.16
   ATP + Thiamin monophosphate -> ADP + Thiamine diphosphate  (cytosol)
   Genes: WP_012168600.1 or WP_043878998.1

35. Thiazole phosphate synthesis
   ATP + Dehydroglycine + 1-deoxy-D-xylulose 5-phosphate + H+ + IscS with bound sulfur + Nicotinamide adenine dinucleotide phosphate - reduced -> 4-Methyl-5-(2-phosphoethyl)-thiazole + AMP + CO2 + 2 H2O + IscS sulfur acceptor protein + Nicotinamide adenine dinucleotide phosphate + Diphosphate  (cytosol)

36. ISC Cysteine desulfuration
   L-Cysteine + IscS sulfur acceptor protein -> L-Alanine + IscS with bound sulfur  (cytosol)
   Genes: WP_043879590.1 or WP_081434143.1

37. MoaD sulfuration (nadh, assumed)
   IscS with bound sulfur + MoaD Protein with bound AMP + Nicotinamide adenine dinucleotide - reduced -> AMP + IscS sulfur acceptor protein + MoaD Protein with thiocarboxylate + Nicotinamide adenine dinucleotide  (cytosol)

38. Molybdopterin synthase
   Cyclic pyranopterin monophosphate + Cu2+ + 2 MoaD Protein with thiocarboxylate -> 5 H+ + 2 MoaD Protein with carboxylate + Molybdopterin  (cytosol)
   Genes: WP_012172488.1 and WP_043880566.1

39. Molybdopterin synthase sulfurylase
   ATP + H+ + MoaD Protein with carboxylate -> MoaD Protein with bound AMP + Diphosphate  (cytosol)

40. Molybdopterin adenylyltransferase, EC 2.7.7.75
   ATP + H+ + Molybdopterin -> Adenylated molybdopterin + Diphosphate  (cytosol)
   Genes: WP_012170926.1 or WP_043880127.1

41. Bis-molybdenum cofactor synthase
   Molybdenum cofactor + Adenylated molybdopterin -> AMP + Bis-molybdenum cofactor + Cu2+  (cytosol)
   Genes: WP_043879249.1

42. Bis-molybdopterin guanine dinucleotide synthase (single GDP)
   Bis-molybdenum cofactor + GTP + H+ -> Bis-molybdopterin mono-guanine dinucleotide + Diphosphate  (cytosol)
   Genes: WP_012170239.1

43. Bis-molybdopterin guanine dinucleotide synthase
   Bis-molybdopterin mono-guanine dinucleotide + GTP + H+ -> Bis-molybdopterin guanine dinucleotide + Diphosphate  (cytosol)
   Genes: WP_012170239.1

44. Molybdenum cofactor synthase
   2 H+ + Molybdate + Adenylated molybdopterin -> AMP + Cu2+ + H2O + Molybdenum cofactor  (cytosol)
   Genes: WP_043879249.1

45. Gamma-glutamylcysteine synthetase, EC 6.3.2.2
   ATP + L-Cysteine + L-Glutamate -> ADP + Gamma-L-Glutamyl-L-cysteine + H+ + Phosphate  (cytosol)

46. Glutathione synthetase, EC 6.3.2.3
   ATP + Gamma-L-Glutamyl-L-cysteine + Glycine -> ADP + Reduced glutathione + H+ + Phosphate  (cytosol)
   Genes: WP_012172868.1

47. Formaldehyde glutathione ligase (spontaneous), EC 4.4.1.22
   Formaldehyde + Reduced glutathione <-> Hydroxymethylglutathione  (cytosol)
   Genes: none (spontaneous)

48. Formaldehyde dehydrogenase, EC 1.1.1, 1.1.1.284
   Hydroxymethylglutathione + Nicotinamide adenine dinucleotide <-> S-Formylglutathione + H+ + Nicotinamide adenine dinucleotide - reduced  (cytosol)
   Genes: WP_012168636.1

49. S-Formylglutathione hydralase, EC 3.1.2.12
   S-Formylglutathione + H2O -> Formate + Reduced glutathione + H+  (cytosol)
   Genes: WP_012168635.1

50. Glutathione oxidoreductase, EC 1.8.1.7
   Oxidized glutathione + H+ + Nicotinamide adenine dinucleotide phosphate - reduced <-> 2 Reduced glutathione + Nicotinamide adenine dinucleotide phosphate  (cytosol)
   Genes: WP_012170861.1

51. Glutamyl-tRNA synthetase, EC 6.1.1.24
   ATP + L-Glutamate + TRNA (Glu) -> AMP + L-Glutamyl-tRNA(Glu) + Diphosphate  (cytosol)
   Genes: WP_043879125.1 or WP_043879248.1

52. Glutamyl-tRNA reductase, EC 1.2.1.70
   L-Glutamyl-tRNA(Glu) + H+ + Nicotinamide adenine dinucleotide phosphate - reduced -> L-Glutamate 1-semialdehyde + Nicotinamide adenine dinucleotide phosphate + TRNA (Glu)  (cytosol)

53. Glutamate-1-semialdehyde aminotransferase, EC 5.4.3.8
   L-Glutamate 1-semialdehyde <-> 5-Amino-4-oxopentanoate  (cytosol)

54. Porphobilinogen synthase, EC 4.2.1.24
   2 5-Amino-4-oxopentanoate -> H+ + 2 H2O + Porphobilinogen  (cytosol)
   Genes: WP_043879064.1

55. Hydroxymethylbilane synthase, EC 4.3.1.8
   H2O + 4 Porphobilinogen -> Hydroxymethylbilane + 4 Ammonium  (cytosol)
   Genes: WP_012168792.1

56. Uroporphyrinogen-III synthase, EC 4.2.1.75
   Hydroxymethylbilane -> H2O + Uroporphyrinogen III  (cytosol)

57. Uroporphyrinogen methyltransferase, EC 2.1.1.107
   2 S-Adenosyl-L-methionine + Uroporphyrinogen III -> 2 S-Adenosyl-L-homocysteine + Dihydrosirohydrochlorin + H+  (cytosol)
   Genes: WP_043878740.1

58. Sirohydrochlorin dehydrogenase (NAD), EC 1.3.1.76
   Dihydrosirohydrochlorin + Nicotinamide adenine dinucleotide -> H+ + Nicotinamide adenine dinucleotide - reduced + Sirohydrochlorin  (cytosol)
   Genes: WP_043878740.1

59. Sirohydrochlorin ferrochelatase, EC 4.99.1.4
   Fe2+ + Sirohydrochlorin -> 3 H+ + Siroheme  (cytosol)
   Genes: WP_043878740.1

60. Uroporphyrinogen decarboxylase (uroporphyrinogen III), EC 4.1.1.37
   4 H+ + Uroporphyrinogen III -> 4 CO2 + Coproporphyrinogen III  (cytosol)
   Genes: WP_052285806.1

61. Coproporphyrinogen oxidase (O2 required), EC 1.3.3.3
   Coproporphyrinogen III + 2 H+ + O2 -> 2 CO2 + 2 H2O + Protoporphyrinogen IX  (cytosol)
   Genes: WP_012172026.1 or WP_012172811.1

62. Protoporphyrinogen oxidase (aerobic), EC 1.3.3.4
   1.5 O2 + Protoporphyrinogen IX -> 3 H2O + Protoporphyrin  (cytosol)
   Genes: WP_012170962.1 or WP_012173012.1 or WP_043879843.1

63. Ferrochelatase, EC 4.99.1.1
   Fe2+ + Protoporphyrin -> 2 H+ + Protoheme  (cytosol)
   Genes: WP_012172792.1

64. Oxygen Independent coproporphyrinogen-III oxidase, EC 1.3.99.22
   2 S-Adenosyl-L-methionine + Coproporphyrinogen III -> 2 CO2 + 2 5'-Deoxyadenosine + 2 L-Methionine + Protoporphyrinogen IX  (cytosol)
   Genes: WP_012172811.1 or WP_012173171.1

65. 5'-deoxyadenosine nuclosidase
   5'-Deoxyadenosine + H2O -> 5'-deoxyribose + Adenine  (cytosol)

66. O-Phospho-4-hydroxy-L-threonine:2-oxoglutarate aminotransferase, EC 2.6.1.52
   L-Glutamate + 2-Oxo-3-hydroxy-4-phosphobutanoate <-> 2-Oxoglutarate + O-Phospho-4-hydroxy-L-threonine  (cytosol)

67. 4-Hydroxy-L-threonine synthase, EC 4.2.3.1
   H2O + O-Phospho-4-hydroxy-L-threonine -> 4-Hydroxy-L-threonine + Phosphate  (cytosol)
   Genes: WP_012170766.1

68. 4-Hydroxy-L-threonine kinase, EC 2.7.1
   4-Hydroxy-L-threonine + ATP -> ADP + H+ + O-Phospho-4-hydroxy-L-threonine  (cytosol)

69. S-adenosylmethione:2-demthylmenaquinole methyltransferase (menaquinone 8), EC 2.1.1.163
   2-Demethylmenaquinol 8 + S-Adenosyl-L-methionine -> S-Adenosyl-L-homocysteine + H+ + Menaquinol 8  (cytosol)
   Genes: WP_012172439.1 or WP_012172859.1 or WP_043879749.1

70. 4-amino-2-methyl-5-phosphomethylpyrimidine synthetase
   5-amino-1-(5-phospho-D-ribosyl)imidazole + H2O -> 4-Amino-2-methyl-5-phosphomethylpyrimidine + 2 Formate + 4 H+  (cytosol)
   Genes: WP_043879343.1

71. Phosphomethylpyrimidine kinase, EC 2.7.4.7
   4-Amino-2-methyl-5-phosphomethylpyrimidine + ATP -> 2-Methyl-4-amino-5-hydroxymethylpyrimidine diphosphate + ADP  (cytosol)
   Genes: WP_012170354.1

72. 4-amino-2-methyl-5-phosphomethylpyrimidine synthetase
   5-amino-1-(5-phospho-D-ribosyl)imidazole + H2O + Nicotinamide adenine dinucleotide -> 4-Amino-2-methyl-5-phosphomethylpyrimidine + 2 Formate + 3 H+ + Nicotinamide adenine dinucleotide - reduced  (cytosol)
   Genes: WP_043879343.1

73. Aspartate 1-decarboxylase, EC 4.1.1.15
   L-Aspartate + H+ -> Beta-Alanine + CO2  (cytosol)
   Genes: WP_043879677.1

74. Pantothenate synthase, EC 6.3.2.1
   Beta-Alanine + ATP + (R)-Pantoate -> AMP + H+ + (R)-Pantothenate + Diphosphate  (cytosol)
   Genes: WP_043879085.1

75. Pantothenate kinase, EC 2.7.1.33
   ATP + (R)-Pantothenate -> D-4'-Phosphopantothenate + ADP + H+  (cytosol)
   Genes: WP_012173015.1

76. Phosphopantothenate-cysteine ligase, EC 6.3.2.5
   D-4'-Phosphopantothenate + CTP + L-Cysteine -> N-((R)-4-Phosphopantothenoyl)-L-cysteine + CMP + H+ + Diphosphate  (cytosol)
   Genes: WP_012172433.1

77. Phosphopantothenoylcysteine decarboxylase, EC 4.1.1.36
   N-((R)-4-Phosphopantothenoyl)-L-cysteine + H+ -> CO2 + Pantetheine 4'-phosphate  (cytosol)
   Genes: WP_012172433.1

78. Pantetheine-phosphate adenylyltransferase, EC 2.7.7.3
   ATP + H+ + Pantetheine 4'-phosphate -> Dephospho-CoA + Diphosphate  (cytosol)
   Genes: WP_012170853.1

79. Dephospho-CoA kinase, EC 2.7.1.24
   ATP + Dephospho-CoA -> ADP + Coenzyme A + H+  (cytosol)
   Genes: WP_012168535.1

80. L-aspartate oxidase, EC 1.4.3.16
   L-Aspartate + O2 -> H+ + Hydrogen peroxide + Iminoaspartate  (cytosol)

81. Quinolinate synthase, EC 2.5.1.72
   Dihydroxyacetone phosphate + Iminoaspartate -> 2 H2O + Phosphate + Quinolinate  (cytosol)

82. Nicotinate-nucleotide diphosphorylase (carboxylating), EC 2.4.2.19
   2 H+ + 5-Phospho-alpha-D-ribose 1-diphosphate + Quinolinate -> CO2 + Nicotinate D-ribonucleotide + Diphosphate  (cytosol)
   Genes: WP_012170994.1 or WP_043878933.1

83. Biotin synthase (ala-L producing)
   L-Cysteine + Dethiobiotin -> L-Alanine + Biotin + 2 H+  (cytosol)
   Genes: WP_012168892.1

84. Biotin synthase, EC 2.8.1.6
   Dethiobiotin + 2 Sulfur <-> Biotin + Hydrogen sulfide  (cytosol)

85. Biotin synthase, EC 2.8.1.6
   S-Adenosyl-L-methionine + Dethiobiotin + Sulfur -> Biotin + 5'-Deoxyadenosine + H+ + L-Methionine  (cytosol)
   Genes: WP_012168892.1

86. Cyclic pyranopterin monophosphate synthase, EC 4.1.99.18
   GTP + H2O -> Cyclic pyranopterin monophosphate + Diphosphate  (cytosol)
   Genes: WP_012170730.1 and WP_043880014.1

87. 3,4-Dihydroxy-2-butanone-4-phosphate synthase, EC 4.1.99.12
   D-Ribulose 5-phosphate -> 3,4-dihydroxy-2-butanone 4-phosphate + Formate + H+  (cytosol)
   Genes: WP_012171626.1 or WP_012172692.1

88. Riboflavin synthase, EC 2.5.1.78
   4-(1-D-Ribitylamino)-5-aminouracil + 3,4-dihydroxy-2-butanone 4-phosphate -> 6,7-Dimethyl-8-(1-D-ribityl)lumazine + 2 H2O + Phosphate  (cytosol)
   Genes: WP_012169796.1 or (WP_012169795.1 and WP_012169796.1)

89. Riboflavin synthase, EC 2.5.1.9
   2 6,7-Dimethyl-8-(1-D-ribityl)lumazine -> 4-(1-D-Ribitylamino)-5-aminouracil + Riboflavin  (cytosol)
   Genes: WP_012169795.1 or WP_012169796.1 or (WP_012169795.1 and WP_012169796.1)

90. Riboflavin kinase, EC 2.7.1.26
   ATP + Riboflavin -> ADP + FMN + H+  (cytosol)
   Genes: WP_043878707.1

91. FMN adenylyltransferase, EC 2.7.7.2
   ATP + FMN + H+ -> Flavin adenine dinucleotide oxidized + Diphosphate  (cytosol)
   Genes: WP_043878707.1

92. FMN reductase, EC 1.5.1.42
   FMN + H+ + Nicotinamide adenine dinucleotide - reduced -> Reduced FMN + Nicotinamide adenine dinucleotide  (cytosol)
   Genes: WP_012169597.1

93. 1,4-dihydroxy-2-napthoyl-CoA synthase
   H+ + O-Succinylbenzoyl-CoA -> 1,4-dihydroxy-2-napthoyl-CoA + H2O  (cytosol)

94. 1,4-dihydroxy-2-napthoyl-CoA thioesterase
   1,4-dihydroxy-2-napthoyl-CoA + H2O -> Coenzyme A + 1,4-Dihydroxy-2-naphthoate + H+  (cytosol)
   Genes: WP_043879944.1

95. Erythrose 4-phosphate dehydrogenase, EC 1.2.1.72
   D-Erythrose 4-phosphate + H2O + Nicotinamide adenine dinucleotide <-> 4-Phospho-D-erythronate + 2 H+ + Nicotinamide adenine dinucleotide - reduced  (cytosol)
   Genes: WP_012169034.1

96. Erythronate 4-phosphate (4per) dehydrogenase, EC 1.1.1.290
   4-Phospho-D-erythronate + Nicotinamide adenine dinucleotide <-> H+ + Nicotinamide adenine dinucleotide - reduced + 2-Oxo-3-hydroxy-4-phosphobutanoate  (cytosol)

97. FAD reductase, EC 1.5.1.45
   Flavin adenine dinucleotide oxidized + H+ + Nicotinamide adenine dinucleotide - reduced -> Flavin adenine dinucleotide reduced + Nicotinamide adenine dinucleotide  (cytosol)
   Genes: WP_012171683.1

98. GDP diphosphokinase, EC 2.7.6.5
   ATP + GDP -> AMP + H+ + Guanosine 3',5'-bis(diphosphate)  (cytosol)
   Genes: WP_043879194.1

99. Guanosine-3',5'-bis(diphosphate) 3'-diphosphatase, EC 3.1.7.2
   H2O + Guanosine 3',5'-bis(diphosphate) -> GDP + Diphosphate  (cytosol)
   Genes: WP_012170184.1 or WP_043879194.1

100. Glutathione hydralase (periplasmic), EC 3.4.19, 3.4.19.13
   Reduced glutathione + H2O -> Cys-Gly + L-Glutamate  (periplasm)
   Genes: WP_043879157.1

101. GTP cyclohydrolase I, EC 3.5.4.16
   GTP + H2O -> 2-Amino-4-hydroxy-6-(erythro-1,2,3-trihydroxypropyl)dihydropteridine triphosphate + Formate + H+  (cytosol)
   Genes: WP_012169473.1 or WP_043879460.1

102. Dihydroneopterin triphosphate pyrophosphatase, EC 3.6.1.67
   2-Amino-4-hydroxy-6-(erythro-1,2,3-trihydroxypropyl)dihydropteridine triphosphate + H2O -> Dihydroneopterin monophosphate + H+ + Diphosphate  (cytosol)
   Genes: WP_012171366.1 or WP_012172610.1 or WP_043879792.1 or WP_081433865.1

103. Dihydroneopterin monophosphate dephosphorylase, EC 3.6.1.-
   Dihydroneopterin monophosphate + H2O -> Dihydroneopterin + Phosphate  (cytosol)
   Genes: WP_012171366.1 or WP_012172610.1 or WP_043879792.1

104. Dihydroneopterin aldolase reversible, EC 4.1.2.25
   Dihydroneopterin <-> 6-hydroxymethyl dihydropterin + Glycolaldehyde  (cytosol)

105. 6-hydroxymethyl-dihydropterin pyrophosphokinase, EC 2.7.6.3
   6-hydroxymethyl dihydropterin + ATP -> 6-hydroxymethyl-dihydropterin pyrophosphate + AMP + H+  (cytosol)
   Genes: WP_012169748.1

106. GTP cyclohydrolase II (25drapp), EC 3.5.4.25
   GTP + 3 H2O -> 2,5-Diamino-6-(ribosylamino)-4-(3H)-pyrimidinone 5'-phosphate + Formate + 2 H+ + Diphosphate  (cytosol)
   Genes: WP_012171626.1 or WP_012172692.1

107. Diaminohydroxyphosphoribosylaminopryrimidine deaminase (25drapp), EC 3.5.4.26
   2,5-Diamino-6-(ribosylamino)-4-(3H)-pyrimidinone 5'-phosphate + H+ + H2O -> 5-Amino-6-(5'-phosphoribosylamino)uracil + Ammonium  (cytosol)
   Genes: WP_012169794.1

108. 5-amino-6-(5-phosphoribosylamino)uracil reductase, EC 1.1.1.193
   5-Amino-6-(5'-phosphoribosylamino)uracil + H+ + Nicotinamide adenine dinucleotide phosphate - reduced -> 5-Amino-6-(5'-phosphoribitylamino)uracil + Nicotinamide adenine dinucleotide phosphate  (cytosol)
   Genes: WP_012169794.1

109. Pyrimidine phosphatase, EC 3.1.3.-
   5-Amino-6-(5'-phosphoribitylamino)uracil + H2O -> 4-(1-D-Ribitylamino)-5-aminouracil + Phosphate  (cytosol)

110. GTP diphosphokinase, EC 2.7.6.5
   ATP + GTP -> AMP + Guanosine 3'-diphosphate 5'-triphosphate + H+  (cytosol)
   Genes: WP_043879194.1

111. Guanosine 3'-diphosphate 5'-triphosphate 3'-diphosphatase, EC 3.1.7.2
   Guanosine 3'-diphosphate 5'-triphosphate + H2O -> GTP + Diphosphate  (cytosol)
   Genes: WP_012170184.1 or WP_043879194.1

112. Hydroxymethylpyrimidine kinase (ATP), EC 2.7.1.49
   4-Amino-5-hydroxymethyl-2-methylpyrimidine + ATP -> 4-Amino-2-methyl-5-phosphomethylpyrimidine + ADP + H+  (cytosol)
   Genes: WP_012169595.1 or WP_012170354.1

113. Lipoyl(octanoyl) transferase
   H+ + Octanoyl-ACP (n-C8:0ACP) -> Acyl carrier protein + Octanoate (protein bound)  (cytosol)
   Genes: WP_043879414.1

114. Lipoate synthase
   [4Fe-4S] iron-sulfur cluster + 2 S-Adenosyl-L-methionine + H+ + Nicotinamide adenine dinucleotide + Octanoate (protein bound) -> [2Fe-2S] iron-sulfur cluster + 2 5'-Deoxyadenosine + 2 Fe2+ + Lipoate (protein bound) + 2 L-Methionine + Nicotinamide adenine dinucleotide - reduced  (cytosol)
   Genes: WP_012170275.1

115. Biotin synthase
   [2Fe-2S] iron-sulfur cluster + S-Adenosyl-L-methionine + Dethiobiotin -> [2Fe-1S] desulfurated iron-sulfur cluster + Biotin + 5'-Deoxyadenosine + H+ + L-Methionine  (cytosol)
   Genes: WP_012168892.1

116. SUF [2Fe-2S] regeneration
   [2Fe-1S] desulfurated iron-sulfur cluster + ATP + H2O + SufBCD scaffold complex + SufSE with bound sulfur -> ADP + 5 H+ + Phosphate + SufBCD with bound [2Fe-2S] cluster + SufSE sulfur acceptor complex  (cytosol)
   Genes: (WP_012169575.1 and WP_012172137.1 and WP_043879588.1 and WP_043879589.1 and WP_081434108.1) or (WP_012169575.1 and WP_043878929.1 and WP_043879588.1 and WP_043879589.1 and WP_081434108.1)

117. SUF [2Fe-2S] Synthesis II
   ATP + Flavin adenine dinucleotide reduced + 2 Fe2+ + H2O + SufBCD with bound [2Fe-2S] cluster + 2 SufSE with bound sulfur -> ADP + Flavin adenine dinucleotide oxidized + 7 H+ + Phosphate + SufBCD with two bound [2Fe-2S] clusters + 2 SufSE sulfur acceptor complex  (cytosol)

118. SUF [4Fe-4S] Reduction
   Flavin adenine dinucleotide reduced + 2 H+ + SufBCD with two bound [2Fe-2S] clusters -> Flavin adenine dinucleotide oxidized + SufBCD with bound [4Fe-4S] cluster  (cytosol)
   Genes: (WP_012169575.1 and WP_012172137.1 and WP_043879589.1) or (WP_012169575.1 and WP_043878929.1 and WP_043879589.1)

119. SUF [4Fe-4S] Transfer
   4 H+ + SufBCD with bound [4Fe-4S] cluster -> [4Fe-4S] iron-sulfur cluster + SufBCD scaffold complex  (cytosol)
   Genes: (WP_012169575.1 and WP_012171939.1 and WP_012172137.1 and WP_043879589.1) or (WP_012169575.1 and WP_012172137.1 and WP_043879408.1 and WP_043879589.1) or (WP_012169575.1 and WP_043878929.1 and WP_043879408.1 and WP_043879589.1)

120. SUF Cysteine desulfuration
   L-Cysteine + SufSE sulfur acceptor complex -> L-Alanine + SufSE with bound sulfur  (cytosol)
   Genes: WP_043879588.1 and WP_081434108.1

121. SUF [2Fe-2S] Transfer
   4 H+ + SufBCD with bound [2Fe-2S] cluster -> [2Fe-2S] iron-sulfur cluster + SufBCD scaffold complex  (cytosol)
   Genes: (WP_012169575.1 and WP_012171939.1 and WP_012172137.1 and WP_043879589.1) or (WP_012169575.1 and WP_012172137.1 and WP_043879408.1 and WP_043879589.1) or (WP_012169575.1 and WP_043878929.1 and WP_043879408.1 and WP_043879589.1)

122. 3-methyl-2-oxobutanoate hydroxymethyltransferase, EC 2.1.2.11
   3-Methyl-2-oxobutanoate + H2O + 5,10-Methylenetetrahydrofolate -> 2-Dehydropantoate + 5,6,7,8-Tetrahydrofolate  (cytosol)
   Genes: WP_043879742.1

123. 2-dehydropantoate 2-reductase, EC 1.1.1.169
   2-Dehydropantoate + H+ + Nicotinamide adenine dinucleotide phosphate - reduced -> Nicotinamide adenine dinucleotide phosphate + (R)-Pantoate  (cytosol)
   Genes: WP_012168995.1

124. NAD diphosphatase, EC 3.6.1.9
   H2O + Nicotinamide adenine dinucleotide -> AMP + 2 H+ + NMN  (cytosol)
   Genes: WP_012168671.1 or WP_012168680.1

125. Nicotinamide-nucleotide adenylyltransferase, EC 2.7.7.18
   ATP + H+ + NMN -> Nicotinamide adenine dinucleotide + Diphosphate  (cytosol)
   Genes: WP_043879687.1

126. NAD kinase, EC 2.7.1.23
   ATP + Nicotinamide adenine dinucleotide -> ADP + H+ + Nicotinamide adenine dinucleotide phosphate  (cytosol)
   Genes: WP_012169484.1

127. NAD nucleosidase, EC 3.5.1.-
   H2O + Nicotinamide adenine dinucleotide -> ADPribose + H+ + Nicotinamide  (cytosol)

128. Nicotinamidase, EC 3.5.1.19
   H2O + Nicotinamide -> Nicotinate + Ammonium  (cytosol)
   Genes: WP_012170813.1 or WP_043879220.1 or WP_043880623.1

129. Nicotinic acid mononucleotide pyrophosphorylase, EC 6.3.4.21
   ATP + H2O + Nicotinate + 5-Phospho-alpha-D-ribose 1-diphosphate -> ADP + Nicotinate D-ribonucleotide + Phosphate + Diphosphate  (cytosol)
   Genes: WP_012171900.1

130. NAD synthase (nh3), EC 6.3.1.5
   ATP + Deamino-NAD+ + Ammonium -> AMP + H+ + Nicotinamide adenine dinucleotide + Diphosphate  (cytosol)
   Genes: WP_012169444.1

131. Nmn hydrolysis, EC 3.1.3.5
   H2O + NMN -> Phosphate + N Ribosylnicotinamide C11H15N2O5  (extracellular space)
   Genes: WP_012169602.1

132. Ribosylnicotinamide kinase, EC 2.7.1.22
   ATP + N Ribosylnicotinamide C11H15N2O5 -> ADP + H+ + NMN  (cytosol)
   Genes: WP_043878821.1

133. Tyrosine lyase, EC 4.1.99.19
   S-Adenosyl-L-methionine + Nicotinamide adenine dinucleotide phosphate - reduced + L-Tyrosine -> P-Cresol + 5'-Deoxyadenosine + Dehydroglycine + H+ + L-Methionine + Nicotinamide adenine dinucleotide phosphate  (cytosol)
   Genes: WP_012172075.1

Genes: WP_012170766.1, WP_012170125.1, WP_012172836.1, WP_012170126.1, WP_012170734.1, WP_012169792.1, WP_012172439.1, WP_012172859.1, WP_043879749.1, WP_043879343.1, WP_012169794.1, WP_043879677.1, WP_043879249.1, WP_012170239.1, WP_012168892.1, WP_012169441.1, WP_012170730.1, WP_043880014.1, WP_012172026.1, WP_012172811.1, WP_012173171.1, WP_012171626.1, WP_012172692.1, WP_012173002.1, WP_081433904.1, WP_043879944.1, WP_012169749.1, WP_012169438.1, WP_012172971.1, WP_012169996.1, WP_012172242.1, WP_012171366.1, WP_012172610.1, WP_043879792.1, WP_081433865.1, WP_012168535.1, WP_012168995.1, WP_012170227.1, WP_012169034.1, WP_012171683.1, WP_012168636.1, WP_012172792.1, WP_043878707.1, WP_012169597.1, WP_043879194.1, WP_012170184.1, WP_043879125.1, WP_043879248.1, WP_012170861.1, WP_043879157.1, WP_012172868.1, WP_012169473.1, WP_043879460.1, WP_012171482.1, WP_012168792.1, WP_012169595.1, WP_012170354.1, WP_012169748.1, WP_043879590.1, WP_081434143.1, WP_043879414.1, WP_012170275.1, WP_012172087.1, WP_012173100.1, WP_012171613.1, WP_043879742.1, WP_012170926.1, WP_043880127.1, WP_012172488.1, WP_043880566.1, WP_012168671.1, WP_012168680.1, WP_012169484.1, WP_012169444.1, WP_012171900.1, WP_043879687.1, WP_012169602.1, WP_012170813.1, WP_043879220.1, WP_043880623.1, WP_012170994.1, WP_043878933.1, WP_043879085.1, WP_043879088.1, WP_081434112.1, WP_012170528.1, WP_012172841.1, WP_012173015.1, WP_043879064.1, WP_012172433.1, WP_012170962.1, WP_012173012.1, WP_043879843.1, WP_012170853.1, WP_012169796.1, WP_012169795.1, WP_043878821.1, WP_012169575.1, WP_012172137.1, WP_043879588.1, WP_043879589.1, WP_081434108.1, WP_043878929.1, WP_012171939.1, WP_043879408.1, WP_012168635.1, WP_043878740.1, WP_012172075.1, WP_043878998.1, WP_081434040.1, WP_012168600.1, WP_012169031.1, WP_043878701.1, WP_043879115.1, WP_052285806.1

Subsystem: Cofactor and Prosthetic Group Biosynthesis